Folate metabolism in Lactobacillus equicursoris 66c
Subsystem of AGORA2 Lactobacillus equicursoris 66c, a genome-scale metabolic model of Lactobacillus equicursoris 66c, version 2.01. It holds 10 reactions and 5 genes.
Reactions are grouped by the subsystem they have in other AGORA2 strains.

1. dihydrofolate synthase, EC 6.3.2.12
   ATP + Dihydropteroate + L-glutamate -> ADP + 7,8-Dihydrofolate + proton + hydrogenphosphate  (cytoplasm)
   Genes: BN146_RS09480 and BN146_RS09480

2. dihydrofolate reductase, EC 1.5.1.3
   7,8-Dihydrofolate + Nicotinamide adenine dinucleotide phosphate <-> Folate + Nicotinamide adenine dinucleotide phosphate - reduced  (cytoplasm)
   Genes: BN146_RS09165

3. Dihydrofolate Reductase, EC 1.5.1.3
   7,8-Dihydrofolate + proton + Nicotinamide adenine dinucleotide phosphate - reduced <-> Nicotinamide adenine dinucleotide phosphate + 5,6,7,8-Tetrahydrofolate  (cytoplasm)
   Genes: BN146_RS09165

4. TetrahydrofolateL-glutamate gamma-ligase (ADP-forming), EC 6.3.2.17
   ATP + L-glutamate + 5,6,7,8-Tetrahydrofolate -> ADP + proton + hydrogenphosphate + Tetrahydrofolyl-[Glu](2)  (cytoplasm)
   Genes: BN146_RS09480 and BN146_RS09480

5. Formate-Tetrahydrofolate Ligase, EC 6.3.2.17
   ATP + Formate + 5,6,7,8-Tetrahydrofolate -> 10-Formyltetrahydrofolate + ADP + hydrogenphosphate  (cytoplasm)
   Genes: BN146_RS08670

6. Folylpolyglutamate Synthetase (10Fthf), EC 6.3.2.17
   10-Formyltetrahydrofolate + ATP + 4 L-glutamate -> 10-formyltetrahydrofolate-[Glu](5) + ADP + 3 Water + proton + hydrogenphosphate  (cytoplasm)
   Genes: BN146_RS09480 and BN146_RS09480

7. Methenyltetrahydrofolate Cyclohydrolase, EC 3.5.4.9
   Water + 5,10-Methenyltetrahydrofolate <-> 10-Formyltetrahydrofolate + proton  (cytoplasm)
   Genes: BN146_RS08670 or (BN146_RS07350 and BN146_RS07350)

8. 5-Formethyltetrahydrofolate Cyclo-Ligase, EC 6.3.3.2
   5-formyltetrahydrofolate(2-) + ATP -> ADP + 5,10-Methenyltetrahydrofolate + hydrogenphosphate  (cytoplasm)
   Genes: BN146_RS07620

9. Methylenetetrahydrofolate Dehydrogenase (NADP), EC 1.5.1.5
   5,10-Methylenetetrahydrofolate + Nicotinamide adenine dinucleotide phosphate <-> 5,10-Methenyltetrahydrofolate + Nicotinamide adenine dinucleotide phosphate - reduced  (cytoplasm)
   Genes: BN146_RS07350 and BN146_RS07350

10. methylenetetrahydrofolate reductase NADPH2, EC 1.5.1.20
   5-Methyltetrahydrofolate + Nicotinamide adenine dinucleotide phosphate <-> 2 proton + 5,10-Methylenetetrahydrofolate + Nicotinamide adenine dinucleotide phosphate - reduced  (cytoplasm)

Genes: BN146_RS09165, BN146_RS09480, BN146_RS07620, BN146_RS08670, BN146_RS07350